Organism: Acinetobacter apis. Proteins placed by automatic annotation (unreviewed entries).

Sub-pathway: IMP from hypoxanthine
Step 1 of 1: hypoxanthine phosphoribosyltransferase (EC 2.4.2.8). Genes: SAMN05444584_2177 (A0A217EIP3)
  IMP + diphosphate = hypoxanthine + 5-phospho-alpha-D-ribose 1-diphosphate [RHEA:17973]
  GMP + diphosphate = guanine + 5-phospho-alpha-D-ribose 1-diphosphate [RHEA:25424]

Pathway: IMP biosynthesis via salvage pathway (purine metabolism) in Acinetobacter apis.
